Regulon: Pavir.5NG079300 targets (part 8 of 13)
Species: Panicum virgatum
Database: PlantRegMap

Genes with the motif in their promoter, continued:
Pavir.6KG386300, Pavir.6KG386500, Pavir.6KG386600, Pavir.6KG387100, Pavir.6KG388000, Pavir.6KG388100, Pavir.6KG389100, Pavir.6KG389500, Pavir.6KG390400, Pavir.6KG390600, Pavir.6KG390900, Pavir.6KG391000, Pavir.6KG392000, Pavir.6KG392100, Pavir.6KG392300, Pavir.6KG392400, Pavir.6KG394000, Pavir.6KG394300, Pavir.6KG394400, Pavir.6KG394800, Pavir.6KG396400, Pavir.6KG396700, Pavir.6KG397500, Pavir.6KG397800, Pavir.6KG397900,
Pavir.6KG398500, Pavir.6KG398600, Pavir.6KG399300, Pavir.6KG399400, Pavir.6KG399800, Pavir.6KG400200, Pavir.6KG400600, Pavir.6KG401200, Pavir.6KG401500, Pavir.6KG402000, Pavir.6KG402100, Pavir.6KG402900, Pavir.6KG403400, Pavir.6KG404000, Pavir.6KG405400, Pavir.6KG405700, Pavir.6KG405800, Pavir.6KG406400, Pavir.6KG406900, Pavir.6KG407000, Pavir.6KG407600, Pavir.6KG408700, Pavir.6KG408800, Pavir.6KG408900, Pavir.6KG409500,
Pavir.6KG409900, Pavir.6KG411800, Pavir.6KG412100, Pavir.6KG412400, Pavir.6KG413000, Pavir.6KG413200, Pavir.6KG414400, Pavir.6KG415000, Pavir.6KG415200, Pavir.6KG415500, Pavir.6KG415800, Pavir.6KG415900, Pavir.6KG417100, Pavir.6KG417300, Pavir.6NG000200, Pavir.6NG000800, Pavir.6NG001500, Pavir.6NG001600, Pavir.6NG003400, Pavir.6NG003600, Pavir.6NG004200, Pavir.6NG004300, Pavir.6NG004900, Pavir.6NG006200, Pavir.6NG006500,
Pavir.6NG007000, Pavir.6NG008100, Pavir.6NG008800, Pavir.6NG009100, Pavir.6NG009300, Pavir.6NG009400, Pavir.6NG009500, Pavir.6NG010600, Pavir.6NG011200, Pavir.6NG011300, Pavir.6NG011400, Pavir.6NG011600, Pavir.6NG012000, Pavir.6NG012400, Pavir.6NG013600, Pavir.6NG014000, Pavir.6NG014500, Pavir.6NG015500, Pavir.6NG015700, Pavir.6NG016100, Pavir.6NG016400, Pavir.6NG016600, Pavir.6NG016700, Pavir.6NG016800, Pavir.6NG016900,
Pavir.6NG017100, Pavir.6NG019100, Pavir.6NG019200, Pavir.6NG019700, Pavir.6NG019800, Pavir.6NG020200, Pavir.6NG021000, Pavir.6NG021200, Pavir.6NG021300, Pavir.6NG021600, Pavir.6NG023000, Pavir.6NG023500, Pavir.6NG023900, Pavir.6NG024000, Pavir.6NG024600, Pavir.6NG025300, Pavir.6NG025400, Pavir.6NG025600, Pavir.6NG025700, Pavir.6NG025800, Pavir.6NG026000, Pavir.6NG026100, Pavir.6NG026400, Pavir.6NG027300, Pavir.6NG028700,
Pavir.6NG030100, Pavir.6NG030400, Pavir.6NG030500, Pavir.6NG030600, Pavir.6NG030800, Pavir.6NG030900, Pavir.6NG033000, Pavir.6NG033500, Pavir.6NG033600, Pavir.6NG033900, Pavir.6NG034000, Pavir.6NG034400, Pavir.6NG034900, Pavir.6NG035400, Pavir.6NG035800, Pavir.6NG036100, Pavir.6NG036600, Pavir.6NG036800, Pavir.6NG036900, Pavir.6NG038200, Pavir.6NG038600, Pavir.6NG038700, Pavir.6NG039600, Pavir.6NG040100, Pavir.6NG040300,
Pavir.6NG041400, Pavir.6NG041700, Pavir.6NG042400, Pavir.6NG043000, Pavir.6NG044400, Pavir.6NG044500, Pavir.6NG045400, Pavir.6NG046000, Pavir.6NG046200, Pavir.6NG046400, Pavir.6NG046700, Pavir.6NG046800, Pavir.6NG048000, Pavir.6NG048600, Pavir.6NG048900, Pavir.6NG049100, Pavir.6NG050200, Pavir.6NG050400, Pavir.6NG050600, Pavir.6NG050900, Pavir.6NG051200, Pavir.6NG051800, Pavir.6NG052000, Pavir.6NG052200, Pavir.6NG052300,
Pavir.6NG052800, Pavir.6NG053500, Pavir.6NG054700, Pavir.6NG054800, Pavir.6NG055300, Pavir.6NG055800, Pavir.6NG055900, Pavir.6NG056000, Pavir.6NG056400, Pavir.6NG056600, Pavir.6NG057700, Pavir.6NG057900, Pavir.6NG058100, Pavir.6NG058800, Pavir.6NG059500, Pavir.6NG061000, Pavir.6NG061500, Pavir.6NG061800, Pavir.6NG061900, Pavir.6NG062200, Pavir.6NG063000, Pavir.6NG063300, Pavir.6NG064100, Pavir.6NG064300, Pavir.6NG064400,
Pavir.6NG065000, Pavir.6NG065100, Pavir.6NG065300, Pavir.6NG065500, Pavir.6NG065800, Pavir.6NG066300, Pavir.6NG066400, Pavir.6NG066600, Pavir.6NG066700, Pavir.6NG068100, Pavir.6NG068300, Pavir.6NG069100, Pavir.6NG069300, Pavir.6NG069900, Pavir.6NG070200, Pavir.6NG070500, Pavir.6NG070600, Pavir.6NG072400, Pavir.6NG072600, Pavir.6NG072900, Pavir.6NG073600, Pavir.6NG073700, Pavir.6NG074300, Pavir.6NG074400, Pavir.6NG074500,
Pavir.6NG078400, Pavir.6NG078900, Pavir.6NG080300, Pavir.6NG080500, Pavir.6NG080700, Pavir.6NG081500, Pavir.6NG081700, Pavir.6NG081800, Pavir.6NG082800, Pavir.6NG084600, Pavir.6NG085300, Pavir.6NG085500, Pavir.6NG085600, Pavir.6NG086400, Pavir.6NG087700, Pavir.6NG088200, Pavir.6NG088700, Pavir.6NG089200, Pavir.6NG089800, Pavir.6NG090000, Pavir.6NG092100, Pavir.6NG093800, Pavir.6NG094000, Pavir.6NG094200, Pavir.6NG094700,
Pavir.6NG095500, Pavir.6NG096200, Pavir.6NG096900, Pavir.6NG097100, Pavir.6NG097300, Pavir.6NG097400, Pavir.6NG098100, Pavir.6NG098600, Pavir.6NG099800, Pavir.6NG100200, Pavir.6NG100400, Pavir.6NG100500, Pavir.6NG101900, Pavir.6NG102600, Pavir.6NG102800, Pavir.6NG103200, Pavir.6NG103300, Pavir.6NG103600, Pavir.6NG104000, Pavir.6NG104500, Pavir.6NG104700, Pavir.6NG104800, Pavir.6NG105500, Pavir.6NG105600, Pavir.6NG105700,
Pavir.6NG105900, Pavir.6NG106800, Pavir.6NG107000, Pavir.6NG107100, Pavir.6NG107300, Pavir.6NG107900, Pavir.6NG108000, Pavir.6NG108800, Pavir.6NG109700, Pavir.6NG110500, Pavir.6NG111700, Pavir.6NG112800, Pavir.6NG113500, Pavir.6NG114500, Pavir.6NG114600, Pavir.6NG114700, Pavir.6NG115400, Pavir.6NG115900, Pavir.6NG116000, Pavir.6NG116300, Pavir.6NG116600, Pavir.6NG116700, Pavir.6NG116900, Pavir.6NG117400, Pavir.6NG117600,
Pavir.6NG117800, Pavir.6NG119700, Pavir.6NG119800, Pavir.6NG120400, Pavir.6NG120700, Pavir.6NG121100, Pavir.6NG121500, Pavir.6NG121700, Pavir.6NG122000, Pavir.6NG122100, Pavir.6NG123100, Pavir.6NG123200, Pavir.6NG124100, Pavir.6NG124200, Pavir.6NG124600, Pavir.6NG125500, Pavir.6NG126000, Pavir.6NG126700, Pavir.6NG126800, Pavir.6NG128100, Pavir.6NG128200, Pavir.6NG128900, Pavir.6NG129200, Pavir.6NG129500, Pavir.6NG130000,
Pavir.6NG130400, Pavir.6NG130600, Pavir.6NG131000, Pavir.6NG131800, Pavir.6NG132400, Pavir.6NG133600, Pavir.6NG134400, Pavir.6NG134800, Pavir.6NG137200, Pavir.6NG137600, Pavir.6NG137800, Pavir.6NG137900, Pavir.6NG138000, Pavir.6NG138100, Pavir.6NG138200, Pavir.6NG138400, Pavir.6NG139000, Pavir.6NG139200, Pavir.6NG139500, Pavir.6NG139600, Pavir.6NG139900, Pavir.6NG140700, Pavir.6NG141000, Pavir.6NG142600, Pavir.6NG143600,
Pavir.6NG144200, Pavir.6NG144300, Pavir.6NG144400, Pavir.6NG147100, Pavir.6NG148200, Pavir.6NG148500, Pavir.6NG149500, Pavir.6NG150100, Pavir.6NG150800, Pavir.6NG151000, Pavir.6NG151200, Pavir.6NG152200, Pavir.6NG152700, Pavir.6NG154200, Pavir.6NG155200, Pavir.6NG155400, Pavir.6NG155800, Pavir.6NG156300, Pavir.6NG156400, Pavir.6NG157100, Pavir.6NG158000, Pavir.6NG158500, Pavir.6NG159000, Pavir.6NG159200, Pavir.6NG160600,
Pavir.6NG160800, Pavir.6NG161600, Pavir.6NG161800, Pavir.6NG164100, Pavir.6NG164200, Pavir.6NG164300, Pavir.6NG164500, Pavir.6NG164600, Pavir.6NG165300, Pavir.6NG165700, Pavir.6NG166300, Pavir.6NG167100, Pavir.6NG168200, Pavir.6NG169500, Pavir.6NG169900, Pavir.6NG171000, Pavir.6NG171500, Pavir.6NG172100, Pavir.6NG172200, Pavir.6NG172700, Pavir.6NG172900, Pavir.6NG173300, Pavir.6NG174300, Pavir.6NG176300, Pavir.6NG176600,
Pavir.6NG177000, Pavir.6NG177100, Pavir.6NG178600, Pavir.6NG179700, Pavir.6NG179900, Pavir.6NG180100, Pavir.6NG180600, Pavir.6NG181500, Pavir.6NG181600, Pavir.6NG182100, Pavir.6NG182900, Pavir.6NG183100, Pavir.6NG183400, Pavir.6NG183600, Pavir.6NG183800, Pavir.6NG184800, Pavir.6NG185600, Pavir.6NG186000, Pavir.6NG186100, Pavir.6NG186900, Pavir.6NG187300, Pavir.6NG187600, Pavir.6NG189000, Pavir.6NG190100, Pavir.6NG190800,
Pavir.6NG193100, Pavir.6NG195400, Pavir.6NG196100, Pavir.6NG196400, Pavir.6NG196700, Pavir.6NG197000, Pavir.6NG197100, Pavir.6NG198800, Pavir.6NG198900, Pavir.6NG200400, Pavir.6NG200700, Pavir.6NG201300, Pavir.6NG202300, Pavir.6NG202500, Pavir.6NG202600, Pavir.6NG203300, Pavir.6NG203700, Pavir.6NG204200, Pavir.6NG204900, Pavir.6NG205000, Pavir.6NG205200, Pavir.6NG206100, Pavir.6NG206900, Pavir.6NG207500, Pavir.6NG207700,
Pavir.6NG207800, Pavir.6NG211100, Pavir.6NG211400, Pavir.6NG213200, Pavir.6NG213300, Pavir.6NG213600, Pavir.6NG214200, Pavir.6NG215100, Pavir.6NG215700, Pavir.6NG215800, Pavir.6NG216300, Pavir.6NG217400, Pavir.6NG217700, Pavir.6NG217900, Pavir.6NG218300, Pavir.6NG218900, Pavir.6NG219000, Pavir.6NG219100, Pavir.6NG219900, Pavir.6NG220700, Pavir.6NG221500, Pavir.6NG221600, Pavir.6NG221700, Pavir.6NG221900, Pavir.6NG223200,
Pavir.6NG223300, Pavir.6NG223600, Pavir.6NG223700, Pavir.6NG223900, Pavir.6NG224100, Pavir.6NG225000, Pavir.6NG225300, Pavir.6NG225400, Pavir.6NG225800, Pavir.6NG225900, Pavir.6NG226100, Pavir.6NG226900, Pavir.6NG227100, Pavir.6NG227600, Pavir.6NG228500, Pavir.6NG229800, Pavir.6NG229900, Pavir.6NG231100, Pavir.6NG231200, Pavir.6NG231300, Pavir.6NG231400, Pavir.6NG232300, Pavir.6NG233200, Pavir.6NG233800, Pavir.6NG235000,
Pavir.6NG235300, Pavir.6NG235800, Pavir.6NG236000, Pavir.6NG236300, Pavir.6NG236700, Pavir.6NG237100, Pavir.6NG238300, Pavir.6NG239300, Pavir.6NG239400, Pavir.6NG240000, Pavir.6NG240100, Pavir.6NG240600, Pavir.6NG241000, Pavir.6NG241100, Pavir.6NG241300, Pavir.6NG241500, Pavir.6NG241600, Pavir.6NG241900, Pavir.6NG243000, Pavir.6NG243300, Pavir.6NG243800, Pavir.6NG244600, Pavir.6NG245900, Pavir.6NG246500, Pavir.6NG247200,
Pavir.6NG247500, Pavir.6NG248700, Pavir.6NG249400, Pavir.6NG249500, Pavir.6NG250200, Pavir.6NG250300, Pavir.6NG250400, Pavir.6NG251600, Pavir.6NG251900, Pavir.6NG252400, Pavir.6NG252500, Pavir.6NG253600, Pavir.6NG254200, Pavir.6NG254800, Pavir.6NG255300, Pavir.6NG256600, Pavir.6NG256700, Pavir.6NG257500, Pavir.6NG257800, Pavir.6NG260600, Pavir.6NG261200, Pavir.6NG262400, Pavir.6NG263100, Pavir.6NG263200, Pavir.6NG263600,
Pavir.6NG264600, Pavir.6NG264800, Pavir.6NG265500, Pavir.6NG265700, Pavir.6NG266400, Pavir.6NG267200, Pavir.6NG267900, Pavir.6NG268600, Pavir.6NG269000, Pavir.6NG269200, Pavir.6NG269500, Pavir.6NG269600, Pavir.6NG270500, Pavir.6NG271600, Pavir.6NG272800, Pavir.6NG273000, Pavir.6NG273400, Pavir.6NG273600, Pavir.6NG273700, Pavir.6NG273800, Pavir.6NG274200, Pavir.6NG274400, Pavir.6NG274700, Pavir.6NG275400, Pavir.6NG276000,
Pavir.6NG276500, Pavir.6NG277700, Pavir.6NG278700, Pavir.6NG279600, Pavir.6NG280100, Pavir.6NG280700, Pavir.6NG281000, Pavir.6NG281500, Pavir.6NG282100, Pavir.6NG282400, Pavir.6NG282700, Pavir.6NG283200, Pavir.6NG283600, Pavir.6NG283900, Pavir.6NG284300, Pavir.6NG284400, Pavir.6NG284700, Pavir.6NG285300, Pavir.6NG285600, Pavir.6NG286200, Pavir.6NG286400, Pavir.6NG288000, Pavir.6NG288100, Pavir.6NG288600, Pavir.6NG289400,
Pavir.6NG289500, Pavir.6NG291200, Pavir.6NG291900, Pavir.6NG292100, Pavir.6NG292200, Pavir.6NG292400, Pavir.6NG293600, Pavir.6NG293700, Pavir.6NG293900, Pavir.6NG295700, Pavir.6NG295800, Pavir.6NG296500, Pavir.6NG296800, Pavir.6NG297300, Pavir.6NG297500, Pavir.6NG297600, Pavir.6NG299000, Pavir.6NG299500, Pavir.6NG300800, Pavir.6NG300900, Pavir.6NG301400, Pavir.6NG302000, Pavir.6NG302400, Pavir.6NG302500, Pavir.6NG303000,
Pavir.6NG303800, Pavir.6NG304100, Pavir.6NG305000, Pavir.6NG306200, Pavir.6NG306300, Pavir.6NG306400, Pavir.6NG306600, Pavir.6NG307100, Pavir.6NG307200, Pavir.6NG307600, Pavir.6NG307700, Pavir.6NG308100, Pavir.6NG308200, Pavir.6NG309500, Pavir.6NG310300, Pavir.6NG310500, Pavir.6NG311100, Pavir.6NG312200, Pavir.6NG312700, Pavir.6NG313500, Pavir.6NG314300, Pavir.6NG314700, Pavir.6NG315100, Pavir.6NG315400, Pavir.6NG315900,
Pavir.6NG316100, Pavir.6NG316400, Pavir.6NG316500, Pavir.6NG316600, Pavir.6NG317000, Pavir.6NG318800, Pavir.6NG319500, Pavir.6NG319600, Pavir.6NG320200, Pavir.6NG321900, Pavir.6NG322200, Pavir.6NG322800, Pavir.6NG323200, Pavir.6NG323400, Pavir.6NG324300, Pavir.6NG324500, Pavir.6NG325700, Pavir.6NG326400, Pavir.6NG327100, Pavir.6NG327200, Pavir.6NG327500, Pavir.6NG328200, Pavir.6NG328500, Pavir.6NG328600, Pavir.6NG329200,
Pavir.6NG329500, Pavir.6NG329700, Pavir.6NG329900, Pavir.6NG330800, Pavir.6NG331300, Pavir.6NG331600, Pavir.6NG331700, Pavir.6NG332200, Pavir.6NG333600, Pavir.6NG333800, Pavir.6NG334100, Pavir.6NG334200, Pavir.6NG334600, Pavir.6NG334900, Pavir.6NG335000, Pavir.6NG335500, Pavir.6NG336400, Pavir.6NG337600, Pavir.6NG338400, Pavir.6NG339200, Pavir.6NG339400, Pavir.6NG339700, Pavir.6NG340000, Pavir.6NG340200, Pavir.6NG340300,
Pavir.6NG340600, Pavir.6NG341600, Pavir.6NG341700, Pavir.6NG342100, Pavir.6NG342600, Pavir.6NG344100, Pavir.6NG344300, Pavir.6NG344400, Pavir.6NG345300, Pavir.6NG345400, Pavir.6NG346100, Pavir.6NG346200, Pavir.6NG346600, Pavir.6NG347200, Pavir.6NG349400, Pavir.6NG350000, Pavir.6NG350300, Pavir.6NG350700, Pavir.6NG350800, Pavir.6NG351500, Pavir.6NG351900, Pavir.6NG352100, Pavir.6NG352200, Pavir.6NG352900, Pavir.6NG353200,
Pavir.6NG353400, Pavir.6NG354000, Pavir.6NG354300, Pavir.6NG355200, Pavir.6NG357500, Pavir.6NG358000, Pavir.6NG358800, Pavir.6NG359500, Pavir.6NG360300, Pavir.6NG360600, Pavir.6NG362900, Pavir.6NG363000, Pavir.6NG363700, Pavir.6NG364200, Pavir.6NG364600, Pavir.6NG365000, Pavir.6NG365200, Pavir.6NG365300, Pavir.6NG365500, Pavir.6NG365800, Pavir.6NG366400, Pavir.6NG366700, Pavir.6NG367100, Pavir.6NG367200, Pavir.6NG367400,
Pavir.6NG369200, Pavir.6NG369300, Pavir.6NG370400, Pavir.6NG371200, Pavir.6NG372000, Pavir.7KG000300, Pavir.7KG000800, Pavir.7KG001300, Pavir.7KG002500, Pavir.7KG003000, Pavir.7KG004000, Pavir.7KG004200, Pavir.7KG004400, Pavir.7KG004600, Pavir.7KG005400, Pavir.7KG005600, Pavir.7KG005900, Pavir.7KG006800, Pavir.7KG007100, Pavir.7KG007300, Pavir.7KG007500, Pavir.7KG007900, Pavir.7KG008100, Pavir.7KG008200, Pavir.7KG008600,
Pavir.7KG009500, Pavir.7KG010300, Pavir.7KG010500, Pavir.7KG011000, Pavir.7KG011600, Pavir.7KG011700, Pavir.7KG012300, Pavir.7KG012600, Pavir.7KG012700, Pavir.7KG013300, Pavir.7KG014300, Pavir.7KG014700, Pavir.7KG014800, Pavir.7KG016200, Pavir.7KG016300, Pavir.7KG017200, Pavir.7KG017700, Pavir.7KG019000, Pavir.7KG019100, Pavir.7KG019500, Pavir.7KG019600, Pavir.7KG020100, Pavir.7KG020300, Pavir.7KG020500, Pavir.7KG021000,
Pavir.7KG024300, Pavir.7KG024500, Pavir.7KG024700, Pavir.7KG025400, Pavir.7KG025900, Pavir.7KG026000, Pavir.7KG026400, Pavir.7KG026500, Pavir.7KG026600, Pavir.7KG027200, Pavir.7KG027500, Pavir.7KG029600, Pavir.7KG029700, Pavir.7KG029900, Pavir.7KG031000, Pavir.7KG032900, Pavir.7KG033100, Pavir.7KG033300, Pavir.7KG034400, Pavir.7KG034600, Pavir.7KG034900, Pavir.7KG035500, Pavir.7KG035600, Pavir.7KG035800, Pavir.7KG036100,
Pavir.7KG036700, Pavir.7KG037200, Pavir.7KG038000, Pavir.7KG038300, Pavir.7KG038600, Pavir.7KG039800, Pavir.7KG040600, Pavir.7KG041200, Pavir.7KG041400, Pavir.7KG042000, Pavir.7KG042200, Pavir.7KG042700, Pavir.7KG044600, Pavir.7KG044800, Pavir.7KG045100, Pavir.7KG045300, Pavir.7KG046800, Pavir.7KG047500, Pavir.7KG047800, Pavir.7KG047900, Pavir.7KG049200, Pavir.7KG049300, Pavir.7KG049900, Pavir.7KG050400, Pavir.7KG052700,
Pavir.7KG053800, Pavir.7KG054700, Pavir.7KG055100, Pavir.7KG056100, Pavir.7KG059000, Pavir.7KG059700, Pavir.7KG059800, Pavir.7KG060800, Pavir.7KG061600, Pavir.7KG062300, Pavir.7KG062400, Pavir.7KG062700, Pavir.7KG063900, Pavir.7KG065300, Pavir.7KG065400, Pavir.7KG066500, Pavir.7KG068600, Pavir.7KG068900, Pavir.7KG069100, Pavir.7KG069200, Pavir.7KG069800, Pavir.7KG070100, Pavir.7KG070200, Pavir.7KG071300, Pavir.7KG072200,
Pavir.7KG072300, Pavir.7KG072400, Pavir.7KG072500, Pavir.7KG073100, Pavir.7KG074600, Pavir.7KG074800, Pavir.7KG075300, Pavir.7KG076200, Pavir.7KG077100, Pavir.7KG077400, Pavir.7KG078800, Pavir.7KG079100, Pavir.7KG080200, Pavir.7KG081300, Pavir.7KG081800, Pavir.7KG082000, Pavir.7KG082100, Pavir.7KG082300, Pavir.7KG082400, Pavir.7KG082700, Pavir.7KG082900, Pavir.7KG083200, Pavir.7KG083500, Pavir.7KG083700, Pavir.7KG084700,
Pavir.7KG084800, Pavir.7KG085000, Pavir.7KG085600, Pavir.7KG085800, Pavir.7KG086300, Pavir.7KG087400, Pavir.7KG087500, Pavir.7KG088100, Pavir.7KG088500, Pavir.7KG088600, Pavir.7KG089800, Pavir.7KG091000, Pavir.7KG091800, Pavir.7KG093400, Pavir.7KG095000, Pavir.7KG096000, Pavir.7KG097000, Pavir.7KG097200, Pavir.7KG098000, Pavir.7KG098200, Pavir.7KG098500, Pavir.7KG100000, Pavir.7KG100100, Pavir.7KG100300, Pavir.7KG101300,
Pavir.7KG103000, Pavir.7KG103400, Pavir.7KG103500, Pavir.7KG104300, Pavir.7KG104400, Pavir.7KG105500, Pavir.7KG105900, Pavir.7KG106100, Pavir.7KG108400, Pavir.7KG109500, Pavir.7KG109700, Pavir.7KG110000, Pavir.7KG110300, Pavir.7KG110400, Pavir.7KG110500, Pavir.7KG111000, Pavir.7KG111100, Pavir.7KG111300, Pavir.7KG113400, Pavir.7KG114100, Pavir.7KG114700, Pavir.7KG115100, Pavir.7KG115300, Pavir.7KG115700, Pavir.7KG116800,
Pavir.7KG117400, Pavir.7KG117900, Pavir.7KG118300, Pavir.7KG118800, Pavir.7KG119300, Pavir.7KG119500, Pavir.7KG120500, Pavir.7KG120800, Pavir.7KG121300, Pavir.7KG121400, Pavir.7KG121500, Pavir.7KG121600, Pavir.7KG122400, Pavir.7KG122500, Pavir.7KG122600, Pavir.7KG122700, Pavir.7KG123100, Pavir.7KG123300, Pavir.7KG124100, Pavir.7KG124300, Pavir.7KG127100, Pavir.7KG127700, Pavir.7KG128800, Pavir.7KG129500, Pavir.7KG129600,
Pavir.7KG130200, Pavir.7KG130800, Pavir.7KG131100, Pavir.7KG131600, Pavir.7KG132100, Pavir.7KG132200, Pavir.7KG132600, Pavir.7KG133200, Pavir.7KG133300, Pavir.7KG133800, Pavir.7KG134300, Pavir.7KG134800, Pavir.7KG134900, Pavir.7KG136100, Pavir.7KG137100, Pavir.7KG137800, Pavir.7KG138800, Pavir.7KG139300, Pavir.7KG139500, Pavir.7KG139900, Pavir.7KG140500, Pavir.7KG142100, Pavir.7KG142500, Pavir.7KG143400, Pavir.7KG143700,
Pavir.7KG143900, Pavir.7KG144100, Pavir.7KG145200, Pavir.7KG146000, Pavir.7KG146100, Pavir.7KG146200, Pavir.7KG146300, Pavir.7KG146700, Pavir.7KG147100, Pavir.7KG148200, Pavir.7KG148300, Pavir.7KG149300, Pavir.7KG149700, Pavir.7KG149900, Pavir.7KG150900, Pavir.7KG151000, Pavir.7KG151600, Pavir.7KG152600, Pavir.7KG152800, Pavir.7KG153200, Pavir.7KG153400, Pavir.7KG154000, Pavir.7KG154300, Pavir.7KG154500, Pavir.7KG154800,
Pavir.7KG155800, Pavir.7KG156200, Pavir.7KG156400, Pavir.7KG156600, Pavir.7KG157400, Pavir.7KG157500, Pavir.7KG158200, Pavir.7KG158500, Pavir.7KG159300, Pavir.7KG159800, Pavir.7KG161100, Pavir.7KG161200, Pavir.7KG162000, Pavir.7KG162300, Pavir.7KG162400, Pavir.7KG162500, Pavir.7KG162700, Pavir.7KG162800, Pavir.7KG163100, Pavir.7KG163200, Pavir.7KG163400, Pavir.7KG164100, Pavir.7KG164800, Pavir.7KG164900, Pavir.7KG165700,
Pavir.7KG166800, Pavir.7KG167200, Pavir.7KG167500, Pavir.7KG168200, Pavir.7KG168300, Pavir.7KG168900, Pavir.7KG171900, Pavir.7KG172200, Pavir.7KG173300, Pavir.7KG173700, Pavir.7KG173800, Pavir.7KG173900, Pavir.7KG174100, Pavir.7KG174500, Pavir.7KG174600, Pavir.7KG174800, Pavir.7KG175400, Pavir.7KG175900, Pavir.7KG176300, Pavir.7KG176400, Pavir.7KG176500, Pavir.7KG176600, Pavir.7KG177500, Pavir.7KG177600, Pavir.7KG178300,
Pavir.7KG178900, Pavir.7KG179700, Pavir.7KG179800, Pavir.7KG180200, Pavir.7KG180500, Pavir.7KG180800, Pavir.7KG181200, Pavir.7KG181400, Pavir.7KG182000, Pavir.7KG184300, Pavir.7KG184400, Pavir.7KG184500, Pavir.7KG184700, Pavir.7KG185200, Pavir.7KG185800, Pavir.7KG186100, Pavir.7KG186300, Pavir.7KG189300, Pavir.7KG190700, Pavir.7KG193100, Pavir.7KG193500, Pavir.7KG194100, Pavir.7KG196300, Pavir.7KG197100, Pavir.7KG197500,
Pavir.7KG198500, Pavir.7KG200200, Pavir.7KG200900, Pavir.7KG201000, Pavir.7KG201400, Pavir.7KG202100, Pavir.7KG202200, Pavir.7KG202300, Pavir.7KG202400, Pavir.7KG202900, Pavir.7KG203000, Pavir.7KG203300, Pavir.7KG203500, Pavir.7KG203600, Pavir.7KG203800, Pavir.7KG204400, Pavir.7KG204500, Pavir.7KG204800, Pavir.7KG204900, Pavir.7KG205400, Pavir.7KG205500, Pavir.7KG206100, Pavir.7KG206200, Pavir.7KG206800, Pavir.7KG207100,
Pavir.7KG207300, Pavir.7KG208100, Pavir.7KG208800, Pavir.7KG210000, Pavir.7KG211300, Pavir.7KG211400, Pavir.7KG211500, Pavir.7KG212100, Pavir.7KG212200, Pavir.7KG212700, Pavir.7KG214100, Pavir.7KG214900, Pavir.7KG215400, Pavir.7KG215800, Pavir.7KG217200, Pavir.7KG217400, Pavir.7KG217500, Pavir.7KG217600, Pavir.7KG217800, Pavir.7KG218100, Pavir.7KG218200, Pavir.7KG218300, Pavir.7KG218600, Pavir.7KG219200, Pavir.7KG219300,
Pavir.7KG219400, Pavir.7KG220000, Pavir.7KG220900, Pavir.7KG221600, Pavir.7KG221700, Pavir.7KG222000, Pavir.7KG222700, Pavir.7KG223300, Pavir.7KG223400, Pavir.7KG225400, Pavir.7KG225700, Pavir.7KG227200, Pavir.7KG227300, Pavir.7KG228300, Pavir.7KG228600, Pavir.7KG229300, Pavir.7KG230400, Pavir.7KG230700, Pavir.7KG231100, Pavir.7KG231200, Pavir.7KG231700, Pavir.7KG232200, Pavir.7KG233000, Pavir.7KG233100, Pavir.7KG234500,
Pavir.7KG234700, Pavir.7KG235200, Pavir.7KG235300, Pavir.7KG235600, Pavir.7KG236200, Pavir.7KG236500, Pavir.7KG236700, Pavir.7KG237100, Pavir.7KG237800, Pavir.7KG238400, Pavir.7KG240800, Pavir.7KG241700, Pavir.7KG241900, Pavir.7KG242700, Pavir.7KG242800, Pavir.7KG243100, Pavir.7KG243200, Pavir.7KG243700, Pavir.7KG243900, Pavir.7KG244400, Pavir.7KG244500, Pavir.7KG245500, Pavir.7KG245600, Pavir.7KG245700, Pavir.7KG246200,
Pavir.7KG246600, Pavir.7KG246900, Pavir.7KG248300, Pavir.7KG249500, Pavir.7KG250700, Pavir.7KG252200, Pavir.7KG253500, Pavir.7KG254800, Pavir.7KG254900, Pavir.7KG255600, Pavir.7KG255800, Pavir.7KG255900, Pavir.7KG256700, Pavir.7KG257700, Pavir.7KG258000, Pavir.7KG258400, Pavir.7KG258500, Pavir.7KG259100, Pavir.7KG259200, Pavir.7KG259500, Pavir.7KG259900, Pavir.7KG260000, Pavir.7KG260300, Pavir.7KG261300, Pavir.7KG261600,
Pavir.7KG262700, Pavir.7KG262800, Pavir.7KG264800, Pavir.7KG264900, Pavir.7KG265000, Pavir.7KG265100, Pavir.7KG266300, Pavir.7KG266500, Pavir.7KG266700, Pavir.7KG267000, Pavir.7KG268300, Pavir.7KG268500, Pavir.7KG269500, Pavir.7KG269700, Pavir.7KG269800, Pavir.7KG272200, Pavir.7KG272300, Pavir.7KG272700, Pavir.7KG273000, Pavir.7KG274200, Pavir.7KG274400, Pavir.7KG274700, Pavir.7KG274800, Pavir.7KG274900, Pavir.7KG275100,
Pavir.7KG275300, Pavir.7KG275400, Pavir.7KG275500, Pavir.7KG277200, Pavir.7KG278500, Pavir.7KG279200, Pavir.7KG279600, Pavir.7KG280400, Pavir.7KG280600, Pavir.7KG280800, Pavir.7KG281100, Pavir.7KG281900, Pavir.7KG282100, Pavir.7KG284100, Pavir.7KG284400, Pavir.7KG284800, Pavir.7KG286200, Pavir.7KG286500, Pavir.7KG286700, Pavir.7KG286800, Pavir.7KG287400, Pavir.7KG288300, Pavir.7KG288800, Pavir.7KG289800, Pavir.7KG290300,
Pavir.7KG290500, Pavir.7KG290900, Pavir.7KG292400, Pavir.7KG292800, Pavir.7KG295000, Pavir.7KG295900, Pavir.7KG296600, Pavir.7KG297100, Pavir.7KG297200, Pavir.7KG298800, Pavir.7KG299100, Pavir.7KG299900, Pavir.7KG300300, Pavir.7KG301000, Pavir.7KG301300, Pavir.7KG301700, Pavir.7KG302400, Pavir.7KG303600, Pavir.7KG304500, Pavir.7KG304700, Pavir.7KG305300, Pavir.7KG306000, Pavir.7KG306300, Pavir.7KG306400, Pavir.7KG307200,
Pavir.7KG307300, Pavir.7KG307800, Pavir.7KG308100, Pavir.7KG308300, Pavir.7KG309100, Pavir.7KG309700, Pavir.7KG309800, Pavir.7KG309900, Pavir.7KG310400, Pavir.7KG311000, Pavir.7KG311200, Pavir.7KG311700, Pavir.7KG313100, Pavir.7KG313500, Pavir.7KG313600, Pavir.7KG313800, Pavir.7KG314000, Pavir.7KG314200, Pavir.7KG314500, Pavir.7KG314600, Pavir.7KG315000, Pavir.7KG315400, Pavir.7KG316000, Pavir.7KG317100, Pavir.7KG317400,
Pavir.7KG318900, Pavir.7KG319700, Pavir.7KG319900, Pavir.7KG320000, Pavir.7KG320500, Pavir.7KG321200, Pavir.7KG321500, Pavir.7KG321600, Pavir.7KG322100, Pavir.7KG322200, Pavir.7KG323200, Pavir.7KG323900, Pavir.7KG324000, Pavir.7KG324100, Pavir.7KG324600, Pavir.7KG325200, Pavir.7KG325800, Pavir.7KG326900, Pavir.7KG327600, Pavir.7KG327800, Pavir.7KG328400, Pavir.7KG328500, Pavir.7KG328600, Pavir.7KG329300, Pavir.7KG329400,
Pavir.7KG330300, Pavir.7KG330500, Pavir.7KG331600, Pavir.7KG332000, Pavir.7KG333000, Pavir.7KG333500, Pavir.7KG334000, Pavir.7KG335900, Pavir.7KG336100, Pavir.7KG336400, Pavir.7KG336800, Pavir.7KG337800, Pavir.7KG340300, Pavir.7KG340900, Pavir.7KG341500, Pavir.7KG341600, Pavir.7KG342500, Pavir.7KG342600, Pavir.7KG342800, Pavir.7KG343000, Pavir.7KG343400, Pavir.7KG343900, Pavir.7KG344500, Pavir.7KG345600, Pavir.7KG345700,
Pavir.7KG347400, Pavir.7KG347700, Pavir.7KG348700, Pavir.7KG349200, Pavir.7KG349900, Pavir.7KG350200, Pavir.7KG350400, Pavir.7KG350500, Pavir.7KG351900, Pavir.7KG352200, Pavir.7KG353500, Pavir.7KG354000, Pavir.7KG354100, Pavir.7KG355300, Pavir.7KG355700, Pavir.7KG355800, Pavir.7KG356700, Pavir.7KG356900, Pavir.7KG357500, Pavir.7KG357700, Pavir.7KG357900, Pavir.7KG359100, Pavir.7KG359500, Pavir.7KG360100, Pavir.7KG360200,
Pavir.7KG360600, Pavir.7KG361000, Pavir.7KG361200, Pavir.7KG361400, Pavir.7KG361500, Pavir.7KG363000, Pavir.7KG363300, Pavir.7KG363600, Pavir.7KG363700, Pavir.7KG363800, Pavir.7KG364100, Pavir.7KG364700, Pavir.7KG365000, Pavir.7KG365200, Pavir.7KG365300, Pavir.7KG365800, Pavir.7KG366600, Pavir.7KG366700, Pavir.7KG367000, Pavir.7KG367500, Pavir.7KG367700, Pavir.7KG367800, Pavir.7KG368700, Pavir.7KG368800, Pavir.7KG368900,
Pavir.7KG369100, Pavir.7KG369600, Pavir.7KG369800, Pavir.7KG369900, Pavir.7KG370500, Pavir.7KG370600, Pavir.7KG371800, Pavir.7KG371900, Pavir.7KG373100, Pavir.7KG373200, Pavir.7KG373300, Pavir.7KG373900, Pavir.7KG374200, Pavir.7KG374400, Pavir.7KG375300, Pavir.7KG375500, Pavir.7KG375600, Pavir.7KG376000, Pavir.7KG376200, Pavir.7KG376400, Pavir.7KG376700, Pavir.7KG377600, Pavir.7KG378000, Pavir.7KG378900, Pavir.7KG379700,
Pavir.7KG379800, Pavir.7KG379900, Pavir.7KG380000, Pavir.7KG380100, Pavir.7KG380200, Pavir.7KG380900, Pavir.7KG381200, Pavir.7KG381800, Pavir.7KG382200, Pavir.7KG382500, Pavir.7KG383800, Pavir.7KG384100, Pavir.7KG384700, Pavir.7KG385100, Pavir.7KG385300, Pavir.7KG386000, Pavir.7KG386100, Pavir.7KG386200, Pavir.7KG386500, Pavir.7KG388200, Pavir.7KG389700, Pavir.7KG390900, Pavir.7KG391000, Pavir.7KG391800, Pavir.7KG392200,
Pavir.7KG392800, Pavir.7KG392900, Pavir.7KG393100, Pavir.7KG393400, Pavir.7KG393500, Pavir.7KG393900, Pavir.7KG394500, Pavir.7KG395300, Pavir.7KG395500, Pavir.7KG396500, Pavir.7KG397300, Pavir.7KG398200, Pavir.7KG402500, Pavir.7KG403800, Pavir.7KG403900, Pavir.7KG404000, Pavir.7KG404100, Pavir.7KG404400, Pavir.7KG405200, Pavir.7KG405500, Pavir.7KG405600, Pavir.7KG405700, Pavir.7KG405900, Pavir.7KG408200, Pavir.7KG408300,
Pavir.7KG408500, Pavir.7KG408600, Pavir.7KG409000, Pavir.7KG410200, Pavir.7KG410400, Pavir.7KG410500, Pavir.7KG411000, Pavir.7KG412200, Pavir.7KG412300, Pavir.7KG412600, Pavir.7KG413500, Pavir.7KG413600, Pavir.7KG414100, Pavir.7KG414600, Pavir.7KG415000, Pavir.7KG415400, Pavir.7KG416100, Pavir.7KG416900, Pavir.7KG417700, Pavir.7KG418900, Pavir.7KG419100, Pavir.7KG419200, Pavir.7KG420200, Pavir.7KG420600, Pavir.7KG420800,
Pavir.7KG421300, Pavir.7KG421500, Pavir.7KG422900, Pavir.7KG423000, Pavir.7KG423800, Pavir.7KG424500, Pavir.7KG424700, Pavir.7KG424900, Pavir.7KG425000, Pavir.7KG425100, Pavir.7KG426200, Pavir.7KG427600, Pavir.7KG428100, Pavir.7KG428900, Pavir.7KG429100, Pavir.7KG429200, Pavir.7KG429700, Pavir.7KG429900, Pavir.7KG430100, Pavir.7KG430800, Pavir.7KG431600, Pavir.7KG431900, Pavir.7KG432100, Pavir.7KG432800, Pavir.7KG432900,
Pavir.7KG433000, Pavir.7KG433100, Pavir.7KG433200, Pavir.7KG433600, Pavir.7KG434000, Pavir.7KG434100, Pavir.7KG434200, Pavir.7KG434800, Pavir.7NG000100, Pavir.7NG001900, Pavir.7NG002100, Pavir.7NG002900, Pavir.7NG003000, Pavir.7NG003500, Pavir.7NG003700, Pavir.7NG005100, Pavir.7NG005200, Pavir.7NG005700, Pavir.7NG005900, Pavir.7NG006000, Pavir.7NG007200, Pavir.7NG007500, Pavir.7NG008100, Pavir.7NG008300, Pavir.7NG008700
